Pyrimidine metabolism - Durio zibethinus (durian)
KEGG pathway dzi00240
Organism: Durio zibethinus (durian) (Eukaryotes > Plants > Eudicots > Mallow family)
Derived from the reference map by orthology, which does not show that the pathway is active here.
Class: Metabolism > Nucleotide metabolism

[Pyrimidine degradation, uracil => beta-alanine, thymine => 3-aminoisobutanoate (module M00046, complete in this genome)]
1. Uracil <=> 5,6-Dihydrouracil. 5,6-Dihydrouracil + NADP+ <=> Uracil + NADPH + H+ (R00978, EC 1.3.1.2). Catalysed by dihydropyrimidine dehydrogenase (NADP+): 111282270, PYD1 (111311393).
2. 5,6-Dihydrouracil <=> 3-Ureidopropionate. 5,6-Dihydrouracil + H2O <=> 3-Ureidopropionate (R02269, EC 3.5.2.2). Catalysed by dihydropyrimidinase: PYD2 (111286000).
3. 3-Ureidopropionate => beta-Alanine. 3-Ureidopropionate + H2O <=> beta-Alanine + CO2 + Ammonia (R00905, EC 3.5.1.6). Catalysed by beta-ureidopropionase: 111282408.
4. New starting compound: Thymine <=> (R)-5,6-Dihydrothymine. (R)-5,6-Dihydrothymine + NADP+ <=> Thymine + NADPH + H+ (R01415, EC 1.3.1.2). Catalysed by dihydropyrimidine dehydrogenase (NADP+): 111282270, PYD1.
5. (R)-5,6-Dihydrothymine <=> (R)-3-Ureidoisobutyrate. (R)-5,6-Dihydrothymine + H2O <=> (R)-3-Ureidoisobutyrate (R03055, EC 3.5.2.2). Catalysed by dihydropyrimidinase: PYD2.
6. (R)-3-Ureidoisobutyrate => (R)-3-Amino-2-methylpropanoate. (R)-3-Ureidoisobutyrate + H2O <=> (R)-3-Amino-2-methylpropanoate + CO2 + Ammonia (R04666, EC 3.5.1.6). Catalysed by beta-ureidopropionase: 111282408.

[Pyrimidine deoxyribonucleotide biosynthesis, UDP => dTTP (module M00938, complete in this genome)]
1. UDP => dUDP. dUDP + Thioredoxin disulfide + H2O <=> Thioredoxin + UDP (R02018, EC 1.17.4.1). Catalysed by ribonucleoside-diphosphate reductase subunit M1: 111292457, 111315727; ribonucleoside-diphosphate reductase subunit M2: RNR2A (111280023), 111293093, 111300488, 111315892.
2. dUDP <=> dUTP. ATP + dUDP <=> ADP + dUTP (R02331, EC 2.7.4.6). Catalysed by nucleoside-diphosphate kinase: 111313731, 111304546, 111291334, 111291369, 111278924, 111307565, 111317863, 111288413.
3. dUTP => dUMP. dUTP + H2O <=> dUMP + Diphosphate (R02100, EC 3.6.1.23). Catalysed by dUTP diphosphatase: 111315362, 111312700.
4. dUMP => dTMP. dUMP + 5,10-Methylenetetrahydrofolate <=> Dihydrofolate + dTMP (R02101, EC 2.1.1.45). Catalysed by dihydrofolate reductase / thymidylate synthase: 111296923, 111282035.
5. dTMP => dTDP. ATP + dTMP <=> ADP + dTDP (R02094, EC 2.7.4.9). Catalysed by dTMP kinase: 111314649, 111305781.
6. dTDP <=> dTTP. ATP + dTDP <=> ADP + dTTP (R02093, EC 2.7.4.6). Catalysed by nucleoside-diphosphate kinase: 111313731, 111304546, 111291334, 111291369, 111278924, 111307565, 111317863, 111288413.

[Pyrimidine ribonucleotide biosynthesis, UMP => UDP/UTP,CDP/CTP (module M00052, complete in this genome)]
1. UMP <=> UDP. ATP + UMP <=> ADP + UDP (R00158, EC 2.7.4.14, 2.7.4.22). Catalysed by uridylate kinase: 111292466, 111316807; UMP-CMP kinase: 111293607, 111297154, 111285910, 111293739, 111310070.
2. UDP <=> UTP. ATP + UDP <=> ADP + UTP (R00156, EC 2.7.4.6). Catalysed by nucleoside-diphosphate kinase: 111313731, 111304546, 111291334, 111291369, 111278924, 111307565, 111317863, 111288413.
3. UTP => CTP. ATP + UTP + Ammonia <=> ADP + Orthophosphate + CTP (R00571, EC 6.3.4.2). Catalysed by CTP synthase: 111314090, 111298861, 111276093, 111283444, 111308497. Alternatively: ATP + UTP + L-Glutamine + H2O <=> ADP + Orthophosphate + CTP + L-Glutamate (R00573, EC 6.3.4.2). Catalysed by CTP synthase: 111314090, 111298861, 111276093, 111283444, 111308497.
4. CTP <=> CDP. ATP + CDP <=> ADP + CTP (R00570, EC 2.7.4.6). Catalysed by nucleoside-diphosphate kinase: 111313731, 111304546, 111291334, 111291369, 111278924, 111307565, 111317863, 111288413.

[Deoxyribonucleotide biosynthesis, ADP/GDP/CDP/UDP => dATP/dGTP/dCTP/dUTP (module M00053, complete in this genome)]
1. ADP => dADP. dADP + Thioredoxin disulfide + H2O <=> Thioredoxin + ADP (R02017, EC 1.17.4.1). Catalysed by ribonucleoside-diphosphate reductase subunit M1: 111292457, 111315727; ribonucleoside-diphosphate reductase subunit M2: RNR2A, 111293093, 111300488, 111315892.
2. dADP => dATP. ATP + dADP <=> ADP + dATP (R01137, EC 2.7.4.6). Catalysed by nucleoside-diphosphate kinase: 111313731, 111304546, 111291334, 111291369, 111278924, 111307565, 111317863, 111288413.
3. New starting compound: GDP => dGDP. dGDP + Thioredoxin disulfide + H2O <=> GDP + Thioredoxin (R02019, EC 1.17.4.1). Catalysed by ribonucleoside-diphosphate reductase subunit M1: 111292457, 111315727; ribonucleoside-diphosphate reductase subunit M2: RNR2A, 111293093, 111300488, 111315892.
4. dGDP => dGTP. ATP + dGDP <=> ADP + dGTP (R01857, EC 2.7.4.6). Catalysed by nucleoside-diphosphate kinase: 111313731, 111304546, 111291334, 111291369, 111278924, 111307565, 111317863, 111288413.
5. New starting compound: CDP => dCDP. dCDP + Thioredoxin disulfide + H2O <=> Thioredoxin + CDP (R02024, EC 1.17.4.1). Catalysed by ribonucleoside-diphosphate reductase subunit M1: 111292457, 111315727; ribonucleoside-diphosphate reductase subunit M2: RNR2A, 111293093, 111300488, 111315892.
6. dCDP <=> dCTP. ATP + dCDP <=> ADP + dCTP (R02326, EC 2.7.4.6). Catalysed by nucleoside-diphosphate kinase: 111313731, 111304546, 111291334, 111291369, 111278924, 111307565, 111317863, 111288413.
7. New starting compound: UDP => dUDP. Reaction R02018 (111292457, 111315727, RNR2A, 111293093, 111300488, 111315892), as in step 1 of module M00938.
8. dUDP <=> dUTP. Reaction R02331 (111313731, 111304546, 111291334, 111291369, 111278924, 111307565, 111317863, 111288413), as in step 2 of module M00938.

[Further reactions]
* L-Glutamine => Carbamoyl phosphate. 2 ATP + L-Glutamine + HCO3- + H2O <=> 2 ADP + Orthophosphate + L-Glutamate + Carbamoyl phosphate (R00575, EC 6.3.5.5). Catalysed by carbamoyl-phosphate synthase large subunit: 111301700, 111275864; carbamoyl-phosphate synthase small subunit: 111316089, 111300644, 111299790.
* Carbamoyl phosphate => N-Carbamoyl-L-aspartate. Carbamoyl phosphate + L-Aspartate <=> Orthophosphate + N-Carbamoyl-L-aspartate (R01397, EC 2.1.3.2). Catalysed by aspartate carbamoyltransferase catalytic subunit: 111275653.
* N-Carbamoyl-L-aspartate <=> (S)-Dihydroorotate. (S)-Dihydroorotate + H2O <=> N-Carbamoyl-L-aspartate (R01993, EC 3.5.2.3). Catalysed by dihydroorotase: 111292665, 111316795.
* (S)-Dihydroorotate <=> Orotate. (S)-Dihydroorotate + Quinone <=> Orotate + Hydroquinone (R01868, EC 1.3.5.2). Catalysed by dihydroorotate dehydrogenase: 111298629, 111309207, 111282924.
* Orotate + 5-Phospho-alpha-D-ribose 1-diphosphate <=> Orotidine 5'-phosphate. Orotidine 5'-phosphate + Diphosphate <=> Orotate + 5-Phospho-alpha-D-ribose 1-diphosphate (R01870, EC 2.4.2.10). Catalysed by uridine monophosphate synthetase: 111287682, 111276502.
* Orotidine 5'-phosphate => UMP. Orotidine 5'-phosphate <=> UMP + CO2 (R00965, EC 4.1.1.23). Catalysed by uridine monophosphate synthetase: 111287682, 111276502.
* Uracil => UMP. UMP + Diphosphate <=> Uracil + 5-Phospho-alpha-D-ribose 1-diphosphate (R00966, EC 2.4.2.9). Catalysed by uracil phosphoribosyltransferase: 111293826, 111311099.
* UMP => Uridine. UMP + H2O <=> Uridine + Orthophosphate (R00963, EC 3.1.3.5). Catalysed by 5'/3'-nucleotidase: 111278988, 111300369, 111274648, 111280922, 111280009, 111286743.
* Uridine => UMP. ATP + Uridine <=> ADP + UMP (R00964, EC 2.7.1.48). Catalysed by uridine kinase: 111275548, 111299524, 111287029, 111291835, 111317896, 111289531, 111318203.
* Uracil <=> Pseudouridine 5'-phosphate. Uracil + D-Ribose 5-phosphate <=> Pseudouridine 5'-phosphate + H2O (R01055, EC 4.2.1.70). Catalysed by pseudouridylate synthase: 111285808.
* Uridine => UMP. UTP + Uridine <=> UDP + UMP (R00967). Catalysed by uridine kinase: 111275548, 111299524, 111287029, 111291835, 111317896, 111289531, 111318203.
* Uridine => UMP. GTP + Uridine <=> GDP + UMP (R00968, EC 2.7.1.48). Catalysed by uridine kinase: 111275548, 111299524, 111287029, 111291835, 111317896, 111289531, 111318203.
* Uridine => UMP. ITP + Uridine <=> IDP + UMP (R00970). Catalysed by uridine kinase: 111275548, 111299524, 111287029, 111291835, 111317896, 111289531, 111318203.
* Uridine => Uracil. Uridine + H2O <=> Uracil + D-Ribose (R01080, EC 3.2.2.3). Catalysed by uridine nucleosidase: 111294600, URH1 (111311736), URH2 (111312122).
* Uridine => UMP. dGTP + Uridine <=> dGDP + UMP (R01880). Catalysed by uridine kinase: 111275548, 111299524, 111287029, 111291835, 111317896, 111289531, 111318203.
* Uridine => UMP. dTTP + Uridine <=> dTDP + UMP (R02097). Catalysed by uridine kinase: 111275548, 111299524, 111287029, 111291835, 111317896, 111289531, 111318203.
* Uridine => UMP. dCTP + Uridine <=> dCDP + UMP (R02327). Catalysed by uridine kinase: 111275548, 111299524, 111287029, 111291835, 111317896, 111289531, 111318203.
* Uridine => UMP. dUTP + Uridine <=> dUDP + UMP (R02332). Catalysed by uridine kinase: 111275548, 111299524, 111287029, 111291835, 111317896, 111289531, 111318203.
* UDP => UMP. UDP + H2O <=> UMP + Orthophosphate (R00155, EC 3.6.1.5). Catalysed by apyrase: 111318343, 111287650; apyrase: 111294171, 111277090, 111295974.
* dUMP => dUDP. ATP + dUMP <=> ADP + dUDP (R02098, EC 2.7.4.9). Catalysed by dTMP kinase: 111314649, 111305781.
* dUMP => Deoxyuridine. dUMP + H2O <=> Deoxyuridine + Orthophosphate (R02102, EC 3.1.3.5, 3.1.3.89). Catalysed by 5'/3'-nucleotidase: 111278988, 111300369, 111274648, 111280922, 111280009, 111286743; 5'-deoxynucleotidase: 111304251, 111288326, 111285710.
* Deoxyuridine => dUMP. ATP + Deoxyuridine <=> ADP + dUMP (R02099, EC 2.7.1.21). Catalysed by thymidine kinase: 111306215.
* dTMP => Thymidine. dTMP + H2O <=> Thymidine + Orthophosphate (R01569, EC 3.1.3.5, 3.1.3.89). Catalysed by 5'/3'-nucleotidase: 111278988, 111300369, 111274648, 111280922, 111280009, 111286743; 5'-deoxynucleotidase: 111304251, 111288326, 111285710.
* Thymidine => dTMP. ATP + Thymidine <=> ADP + dTMP (R01567, EC 2.7.1.21). Catalysed by thymidine kinase: 111306215.
* dTDP => dTMP. dTDP + H2O <=> dTMP + Orthophosphate (R02092, EC 3.6.1.5). Catalysed by apyrase: 111318343, 111287650; apyrase: 111294171, 111277090, 111295974.
* dTTP => dTDP. dTTP + H2O <=> dTDP + Orthophosphate (R02095, EC 3.6.1.5). Catalysed by apyrase: 111318343, 111287650; apyrase: 111294171, 111277090, 111295974.
* dTTP => dTMP. dTTP + H2O <=> dTMP + Diphosphate (R11323, EC 3.6.1.9). Catalysed by ectonucleotide pyrophosphatase/phosphodiesterase family member 1/3: 111284529, 111300869.
* UTP => UDP. UTP + H2O <=> UDP + Orthophosphate (R00159, EC 3.6.1.5). Catalysed by apyrase: 111318343, 111287650; apyrase: 111294171, 111277090, 111295974.
* UTP => UMP. UTP + H2O <=> UMP + Diphosphate (R00662, EC 3.6.1.9). Catalysed by ectonucleotide pyrophosphatase/phosphodiesterase family member 1/3: 111284529, 111300869.
* CTP => CMP. CTP + H2O <=> CMP + Diphosphate (R00515, EC 3.6.1.9). Catalysed by ectonucleotide pyrophosphatase/phosphodiesterase family member 1/3: 111284529, 111300869.
* Cytidine => CMP. ATP + Cytidine <=> ADP + CMP (R00513, EC 2.7.1.48). Catalysed by uridine kinase: 111275548, 111299524, 111287029, 111291835, 111317896, 111289531, 111318203.
* CMP => Cytidine. CMP + H2O <=> Cytidine + Orthophosphate (R00511, EC 3.1.3.5, 3.1.3.91). Catalysed by 5'/3'-nucleotidase: 111278988, 111300369, 111274648, 111280922, 111280009, 111286743; 7-methylguanosine nucleotidase: 111309911.
* Cytidine => CMP. UTP + Cytidine <=> UDP + CMP (R00516). Catalysed by uridine kinase: 111275548, 111299524, 111287029, 111291835, 111317896, 111289531, 111318203.
* CMP <=> CDP. ATP + CMP <=> ADP + CDP (R00512, EC 2.7.4.14). Catalysed by UMP-CMP kinase: 111293607, 111297154, 111285910, 111293739, 111310070.
* CDP => CMP. CDP + H2O <=> CMP + Orthophosphate (R00514, EC 3.6.1.5). Catalysed by apyrase: 111318343, 111287650; apyrase: 111294171, 111277090, 111295974.
* dCTP => dCMP. dCTP + H2O <=> dCMP + Diphosphate (R01668, EC 3.6.1.12). Catalysed by dCTP diphosphatase: 111314446, 111283907, 111307263, 111317569, 111305468, 111307408, 111280017.
* dCMP => dUMP. dCMP + H2O <=> dUMP + Ammonia (R01663, EC 3.5.4.12). Catalysed by dCMP deaminase: 111290514.
* dCMP => Deoxycytidine. dCMP + H2O <=> Deoxycytidine + Orthophosphate (R01664, EC 3.1.3.5, 3.1.3.89). Catalysed by 5'/3'-nucleotidase: 111278988, 111300369, 111274648, 111280922, 111280009, 111286743; 5'-deoxynucleotidase: 111304251, 111288326, 111285710.
* dCMP <=> dCDP. ATP + dCMP <=> ADP + dCDP (R01665, EC 2.7.4.14). Catalysed by UMP-CMP kinase: 111293607, 111297154, 111285910, 111293739, 111310070.
* 2'-Deoxy-5-hydroxymethylcytidine-5'-diphosphate => 2'-Deoxy-5-hydroxymethylcytidine-5'-triphosphate. 2'-Deoxy-5-hydroxymethylcytidine-5'-diphosphate + ATP <=> 2'-Deoxy-5-hydroxymethylcytidine-5'-triphosphate + ADP (R00139, EC 2.7.4.6). Catalysed by nucleoside-diphosphate kinase: 111313731, 111304546, 111291334, 111291369, 111278924, 111307565, 111317863, 111288413.
* Deoxycytidine => Deoxyuridine. Deoxycytidine + H2O <=> Deoxyuridine + Ammonia (R02485, EC 3.5.4.5). Catalysed by cytidine deaminase: 111300361, 111286355.
* Cytidine => CMP. GTP + Cytidine <=> GDP + CMP (R00517, EC 2.7.1.48). Catalysed by uridine kinase: 111275548, 111299524, 111287029, 111291835, 111317896, 111289531, 111318203.
* Cytidine => CMP. dATP + Cytidine <=> dADP + CMP (R01548). Catalysed by uridine kinase: 111275548, 111299524, 111287029, 111291835, 111317896, 111289531, 111318203.
* Cytidine => Uridine. Cytidine + H2O <=> Uridine + Ammonia (R01878, EC 3.5.4.5). Catalysed by cytidine deaminase: 111300361, 111286355.
* Cytidine => CMP. dGTP + Cytidine <=> dGDP + CMP (R02091). Catalysed by uridine kinase: 111275548, 111299524, 111287029, 111291835, 111317896, 111289531, 111318203.
* Cytidine => CMP. dCTP + Cytidine <=> dCDP + CMP (R02371). Catalysed by uridine kinase: 111275548, 111299524, 111287029, 111291835, 111317896, 111289531, 111318203.
* Cytidine => CMP. dUTP + Cytidine <=> dUDP + CMP (R02372). Catalysed by uridine kinase: 111275548, 111299524, 111287029, 111291835, 111317896, 111289531, 111318203.
* CTP => CDP. CTP + H2O <=> CDP + Orthophosphate (R00569, EC 3.6.1.5). Catalysed by apyrase: 111318343, 111287650; apyrase: 111294171, 111277090, 111295974.
* P1,P4-Bis(5'-uridyl) tetraphosphate => UTP. P1,P4-Bis(5'-uridyl) tetraphosphate + H2O <=> UTP + UMP (R00969, EC 3.6.1.17). Catalysed by bis(5'-nucleosidyl)-tetraphosphatase: 111287452, 111318045, 111282489.
* 3'-UMP => Uridine. 3'-UMP + H2O <=> Uridine + Orthophosphate (R01877, EC 3.1.3.6). Catalysed by 5'/3'-nucleotidase: 111278988, 111300369, 111274648, 111280922, 111280009, 111286743.
* 3'-CMP => Cytidine. 3'-CMP + H2O <=> Cytidine + Orthophosphate (R02370, EC 3.1.3.6). Catalysed by 5'/3'-nucleotidase: 111278988, 111300369, 111274648, 111280922, 111280009, 111286743.

[Compounds on the reference map, across all species]
UDP; DNA; RNA; CMP; CTP; L-Glutamine; UTP; Urea; beta-Alanine; UMP; Uracil; CDP; 5-Phospho-alpha-D-ribose 1-diphosphate; Carbamoyl phosphate; Thymine; Thymidine; 3-Oxopropanoate; dCMP; Orotate; Uridine; (S)-Dihydroorotate; dTDP; dTMP; dUMP; Cytosine; Malonate; 5,6-Dihydrouracil; N-Carbamoyl-L-aspartate; dCTP; dTTP; dUTP; Cytidine; Deoxyuridine; 2-Deoxy-D-ribose 1-phosphate; dCDP; Barbiturate; Deoxycytidine; 3',5'-Cyclic CMP; 3-Hydroxypropanoate; Orotidine 5'-phosphate; Pseudouridine 5'-phosphate; (R)-3-Amino-2-methylpropanoate; dUDP; 3'-UMP; Carbamate; Pseudouridine; Methylmalonate; 2',3'-Cyclic CMP; 2',3'-Cyclic UMP; 5-Methylcytosine; 3-Ureidopropionate; 5-Hydroxymethyldeoxycytidylate; 5-Methylbarbiturate; 3'-CMP; P1,P4-Bis(5'-uridyl) tetraphosphate; 2'-Deoxy-5-hydroxymethylcytidine-5'-diphosphate; 2'-Deoxy-5-hydroxymethylcytidine-5'-triphosphate; 3-Oxo-3-ureidopropanoate; (Z)-3-Ureidoacrylate peracid; (Z)-3-Peroxyaminoacrylate; Aminoacrylate; Ureidoacrylate; 3-Oxo-3-ureidoisobutyrate; (R)-5,6-Dihydrothymine; (R)-3-Ureidoisobutyrate; 3',5'-Cyclic UMP

[Modules complete in this genome]
* Pyrimidine degradation, uracil => beta-alanine, thymine => 3-aminoisobutanoate (M00046)
* Pyrimidine ribonucleotide biosynthesis, UMP => UDP/UTP,CDP/CTP (M00052)
* Deoxyribonucleotide biosynthesis, ADP/GDP/CDP/UDP => dATP/dGTP/dCTP/dUTP (M00053)
* Pyrimidine deoxyribonucleotide biosynthesis, UDP => dTTP (M00938)

[Related pathways]
* Pentose phosphate pathway; Arginine biosynthesis; Alanine, aspartate and glutamate metabolism; Valine, leucine and isoleucine degradation; beta-Alanine metabolism
